A KEGG organism pathway
Organism: Aestuariibaculum sp. YM273 (Prokaryotes > Bacteria > Bacteroidota > Aestuariibaculum)
Projected from a reference pathway through KEGG orthologs, so not all of it need apply to this organism.

Reactions
- 2-Hydroxymuconate semialdehyde => 2-Hydroxymuconate. 2-Hydroxymuconate semialdehyde + NAD+ + H2O <=> 2-Hydroxymuconate + NADH + H+ (R02762, EC 1.2.1.85). Catalysed by aminomuconate-semialdehyde/2-hydroxymuconate-6-semialdehyde dehydrogenase: RBH94_09730.
- 3-Oxoadipyl-CoA => Succinyl-CoA + Acetyl-CoA. Succinyl-CoA + Acetyl-CoA <=> CoA + 3-Oxoadipyl-CoA (R00829, EC 2.3.1.16). Catalysed by acetyl-CoA acyltransferase: RBH94_10610.
- 3,4-Dihydroxybenzoate => 3-Carboxy-cis,cis-muconate. 3,4-Dihydroxybenzoate + Oxygen <=> 3-Carboxy-cis,cis-muconate (R01631, EC 1.13.11.3). Catalysed by protocatechuate 3,4-dioxygenase, alpha subunit: RBH94_13490.
- 3-Hydroxypimeloyl-CoA => 3-Oxopimeloyl-CoA. 3-Hydroxypimeloyl-CoA + NAD+ <=> 3-Oxopimeloyl-CoA + NADH + H+ (R05305, EC 1.1.1.35). Catalysed by 3-hydroxyacyl-CoA dehydrogenase: RBH94_10615.
- 3-Oxopimeloyl-CoA => Glutaryl-CoA. 3-Oxopimeloyl-CoA + CoA <=> Glutaryl-CoA + Acetyl-CoA (R05586, EC 2.3.1.16). Catalysed by acetyl-CoA acyltransferase: RBH94_10610.
- Glutaryl-CoA => Crotonoyl-CoA. Glutaryl-CoA + Electron-transferring flavoprotein <=> Crotonoyl-CoA + Reduced electron-transferring flavoprotein + CO2 (R02488, EC 1.3.8.6). Catalysed by glutaryl-CoA dehydrogenase: RBH94_04105.
- (S)-3-Hydroxybutanoyl-CoA => Acetoacetyl-CoA. (S)-3-Hydroxybutanoyl-CoA + NADP+ <=> Acetoacetyl-CoA + NADPH + H+ (R01976, EC 1.1.1.157). Catalysed by 3-hydroxybutyryl-CoA dehydrogenase: RBH94_15575.
- Acetoacetyl-CoA => Acetyl-CoA. 2 Acetyl-CoA <=> CoA + Acetoacetyl-CoA (R00238, EC 2.3.1.16, 2.3.1.9). Catalysed by acetyl-CoA C-acetyltransferase: RBH94_14505; acetyl-CoA acyltransferase: RBH94_10610.

The pathway described above: Benzoate degradation - Aestuariibaculum sp. YM273
KEGG pathway aest00362
Class: Metabolism > Xenobiotics biodegradation and metabolism
